A KEGG organism pathway
Organism: Fenollaria massiliensis (Prokaryotes > Bacteria > Clostridia > Fenollaria)
The steps and any description are KEGG's general ones. This genome's genes are matched to them by orthology.
Only part of this genome's gene assignments is listed here.

[Reactions]
  L-Glutamate <=> Ammonia + 2-Oxoglutarate. L-Glutamate + NADP+ + H2O <=> 2-Oxoglutarate + Ammonia + NADPH + H+ (R00248, EC 1.4.1.13). Catalysed by glutamate synthase (NADPH) small chain: gltA (M1R53_03955).
  L-Glutamine + 2-Oxoglutarate => L-Glutamate. 2 L-Glutamate + NADP+ <=> L-Glutamine + 2-Oxoglutarate + NADPH + H+ (R00114, EC 1.4.1.13). Catalysed by glutamate synthase (NADPH) small chain: gltA.
  L-Glutamine => D-Glucosamine 6-phosphate. L-Glutamine + D-Fructose 6-phosphate <=> L-Glutamate + D-Glucosamine 6-phosphate (R00768, EC 2.6.1.16). Catalysed by glutamine---fructose-6-phosphate transaminase (isomerizing): glmS (M1R53_01795).
  L-Glutamine => 5-Phosphoribosylamine. 5-Phosphoribosylamine + Diphosphate + L-Glutamate <=> L-Glutamine + 5-Phospho-alpha-D-ribose 1-diphosphate + H2O (R01072, EC 2.4.2.14). Catalysed by amidophosphoribosyltransferase: purF (M1R53_01745).
  L-Aspartate => Fumarate. L-Aspartate <=> Fumarate + Ammonia (R00490, EC 4.3.1.1). Catalysed by aspartate ammonia-lyase: M1R53_01240.
  L-Aspartate => N6-(1,2-Dicarboxyethyl)-AMP. GTP + IMP + L-Aspartate <=> GDP + Orthophosphate + N6-(1,2-Dicarboxyethyl)-AMP (R01135, EC 6.3.4.4). Catalysed by adenylosuccinate synthase: M1R53_01755.
  N6-(1,2-Dicarboxyethyl)-AMP => Fumarate. N6-(1,2-Dicarboxyethyl)-AMP <=> Fumarate + AMP (R01083, EC 4.3.2.2). Catalysed by adenylosuccinate lyase: purB (M1R53_01750).
  L-Aspartate => N-Carbamoyl-L-aspartate. Carbamoyl phosphate + L-Aspartate <=> Orthophosphate + N-Carbamoyl-L-aspartate (R01397, EC 2.1.3.2). Catalysed by aspartate carbamoyltransferase catalytic subunit: pyrB (M1R53_04465).

Name of this pathway: Alanine, aspartate and glutamate metabolism - Fenollaria massiliensis
KEGG pathway fms00250
Class: Metabolism > Amino acid metabolism
